Malonyl-CoA biosynthesis in Microvirga guangxiensis

Class: Lipid metabolism. Proteins placed by automatic annotation (unreviewed entries).

Sub-pathway: malonyl-CoA from acetyl-CoA
Step 1 of 1: biotin carboxylase (EC 6.3.4.14). Genes: SAMN02927923_02264 (A0A1G5IR62)
  N(6)-biotinyl-L-lysyl-[protein] + hydrogencarbonate + ATP = N(6)-carboxybiotinyl-L-lysyl-[protein] + ADP + phosphate + H(+) [RHEA:13501]
Step 1 of 1: acetyl-CoA carboxytransferase (EC 2.1.3.15). Genes: accA (SAMN02927923_01055, A0A1G5EPC2), accD (SAMN02927923_01545, A0A1G5GL05)
  N(6)-carboxybiotinyl-L-lysyl-[protein] + acetyl-CoA = N(6)-biotinyl-L-lysyl-[protein] + malonyl-CoA [RHEA:54728]
